Pathway: Ribosome - Amycolatopsis keratiniphila
KEGG pathway aoi03010
Organism: Amycolatopsis keratiniphila (Prokaryotes > Bacteria > Actinomycetota > Amycolatopsis)
Derived from the reference map by orthology, which does not show that the pathway is active here.
Class: Genetic Information Processing > Translation

Genes:
- rpsA (AORI_5151): small subunit ribosomal protein S1 [K02945]
- rpsB (AORI_5906): small subunit ribosomal protein S2 [K02967]
- rpsC (AORI_0663): small subunit ribosomal protein S3 [K02982]
- rpsD (AORI_0687): small subunit ribosomal protein S4 [K02986]
- rpsE (AORI_0674): small subunit ribosomal protein S5 [K02988]
- rpsF (AORI_8045): small subunit ribosomalprotein S6 [K02990]
- rpsG (AORI_0653): small subunit ribosomal protein S7 [K02992]
- rpsH (AORI_0671): small subunit ribosomal protein S8 [K02994]
- rpsI (AORI_0708): small subunit ribosomal protein S9 [K02996]
- rpsJ (AORI_0656): small subunit ribosomal protein S10 [K02946]
- rpsK (AORI_0686): small subunit ribosomal protein S11 [K02948]
- rpsL (AORI_0652): small subunit ribosomal protein S12 [K02950]
- rpsM (AORI_0684): small subunit ribosomal protein S13 [K02952]
- rpsN (AORI_0670): small subunit ribosomalprotein S14 [K02954]
- rpsN (AORI_3710): small subunit ribosomal protein S14 [K02954]
- rpsO (AORI_2234): small subunit ribosomalprotein S15 [K02956]
- rpsP (AORI_5920): small subunit ribosomal protein S16 [K02959]
- rpsQ (AORI_0666): small subunit ribosomalprotein S17 [K02961]
- rpsR (AORI_8047): small subunit ribosomalprotein S18 [K02963]
- rpsR (AORI_3711): small subunit ribosomal protein S18 [K02963]
- rpsS (AORI_0661): small subunit ribosomalprotein S19 [K02965]
- rpsT (AORI_2021): small subunit ribosomalprotein S20 [K02968]
- rplA (AORI_0621): large subunit ribosomal protein L1 [K02863]
- rplB (AORI_0660): large subunit ribosomal protein L2 [K02886]
- rplC (AORI_0657): large subunit ribosomal protein L3 [K02906]
- rplD (AORI_0658): large subunit ribosomal protein L4 [K02926]
- rplE (AORI_0669): large subunit ribosomal protein L5 [K02931]
- rplF (AORI_0672): large subunit ribosomal protein L6 [K02933]
- rplL (AORI_0625): large subunit ribosomal protein L7/L12 [K02935]
- rplI (AORI_8048): large subunit ribosomal protein L9 [K02939]
- rplJ (AORI_0624): large subunit ribosomal protein L10 [K02864]
- rplK (AORI_7529): large subunit ribosomal protein L11 [K02867]
- rplK (AORI_0620): large subunit ribosomal protein L11 [K02867]
- rplM (AORI_0707): large subunit ribosomal protein L13 [K02871]
- rplN (AORI_0667): large subunit ribosomal protein L14 [K02874]
- rplO (AORI_0676): large subunit ribosomal protein L15 [K02876]
- rplP (AORI_0664): large subunit ribosomal protein L16 [K02878]
- rplQ (AORI_0689): large subunit ribosomal protein L17 [K02879]
- rplR (AORI_0673): large subunit ribosomal protein L18 [K02881]
- rplS (AORI_5916): large subunit ribosomal protein L19 [K02884]
- rplT (AORI_5069): large subunit ribosomal protein L20 [K02887]
- rplU (AORI_2001): large subunit ribosomal protein L21 [K02888]
- rplV (AORI_0662): large subunit ribosomal protein L22 [K02890]
- rplW (AORI_0659): large subunit ribosomal protein L23 [K02892]
- rplX (AORI_0668): large subunit ribosomal protein L24 [K02895]
- rplY (AORI_7030): large subunit ribosomal protein L25 [K02897]
- rpmA (AORI_2002): large subunit ribosomalprotein L27 [K02899]
- rpmB (AORI_6119): large subunit ribosomalprotein L28 [K02902]
- rpmB (AORI_3708): large subunit ribosomal proteinL28 [K02902]
- rpmC (AORI_0665): large subunit ribosomalprotein L29 [K02904]
- rpmD (AORI_0675): large subunit ribosomalprotein L30 [K02907]
- rpmE (AORI_6580): large subunit ribosomalprotein L31 [K02909]
- rpmE (AORI_3706): large subunit ribosomalprotein L31 [K02909]
- rpmF (AORI_6082): large subunit ribosomalprotein L32 [K02911]
- rpmF (AORI_3705): large subunit ribosomalprotein L32 [K02911]
- rpmG (AORI_3709): large subunit ribosomalprotein L33 [K02913]
- rpmG (AORI_0611): large subunit ribosomalprotein L33 [K02913]
- rpmH (AORI_8121): large subunit ribosomalprotein L34 [K02914]
- rpmI (AORI_5070): large subunit ribosomalprotein L35 [K02916]
- rpmJ (AORI_0683): large subunit ribosomalprotein L36 [K02919]
- rrs (AORI_R022): 16S ribosomal RNA [K01977]
- rrs (AORI_R016): 16S ribosomal RNA [K01977]
- rrs (AORI_R045): 16S ribosomal RNA [K01977]
- rrs (AORI_R041): 16S ribosomal RNA [K01977]
- rrl (AORI_R040): 23S ribosomal RNA [K01980]
- rrl (AORI_R044): 23S ribosomal RNA [K01980]
- rrl (AORI_R023): 23S ribosomal RNA [K01980]
- rrl (AORI_R017): 23S ribosomal RNA [K01980]
- rrf (AORI_R018): 5S ribosomal RNA [K01985]
- rrf (AORI_R043): 5S ribosomal RNA [K01985]
- rrf (AORI_R024): 5S ribosomal RNA [K01985]
- rrf (AORI_R039): 5S ribosomal RNA [K01985]
